Type IVB secretion/DNA transfer system in Caballeronia insecticola RPE64

Genome GCF_000402035.1 (Betaproteobacteria); 1 of 7 orthologous groups present.

- DotG, Type IVB secretion/DNA transfer system protein DotG/IcmE, contains pentapeptide repeats (COG1357): BRPE64_RS22895 (WP_016347255.1, 898 aa), BRPE64_RS22915 (WP_016347259.1, 330 aa)
Not found in this genome: DotC (COG6034), DotD (COG6035), DotE (COG6036), DotF (COG6037), DotH (COG6038), DotN (COG6039)
